# Purine metabolism - Pseudactinotalea sp. HY158
KEGG pathway psei00230
Organism: Pseudactinotalea sp. HY158 (Prokaryotes > Bacteria > Actinomycetota > Pseudactinotalea)
Genes are placed on KEGG's reference pathway by orthology. The organism may not use every step.
Class: Metabolism > Nucleotide metabolism

[De novo purine biosynthesis, PRPP + glutamine => IMP (module M00048, complete in this genome)]
Step 1: 5-Phospho-alpha-D-ribose 1-diphosphate + L-Glutamine => 5-Phosphoribosylamine. 5-Phosphoribosylamine + Diphosphate + L-Glutamate <=> L-Glutamine + 5-Phospho-alpha-D-ribose 1-diphosphate + H2O (R01072, EC 2.4.2.14). Catalysed by amidophosphoribosyltransferase: GCE65_14760.
Step 2: 5-Phosphoribosylamine => 5'-Phosphoribosylglycinamide. ATP + 5-Phosphoribosylamine + Glycine <=> ADP + Orthophosphate + 5'-Phosphoribosylglycinamide (R04144, EC 6.3.4.13). Catalysed by phosphoribosylamine---glycine ligase: purD (GCE65_14890).
Step 3: 5'-Phosphoribosylglycinamide => 5'-Phosphoribosyl-N-formylglycinamide. 10-Formyltetrahydrofolate + 5'-Phosphoribosylglycinamide <=> Tetrahydrofolate + 5'-Phosphoribosyl-N-formylglycinamide (R04325, EC 2.1.2.2). Catalysed by phosphoribosylglycinamide formyltransferase 1: GCE65_13220.
Step 4: 5'-Phosphoribosyl-N-formylglycinamide => 2-(Formamido)-N1-(5'-phosphoribosyl)acetamidine. ATP + 5'-Phosphoribosyl-N-formylglycinamide + L-Glutamine + H2O <=> ADP + Orthophosphate + 2-(Formamido)-N1-(5'-phosphoribosyl)acetamidine + L-Glutamate (R04463, EC 6.3.5.3). Catalysed by phosphoribosylformylglycinamidine synthase subunit PurS: purS (GCE65_14860); phosphoribosylformylglycinamidine synthase subunit PurQ / glutaminase: purQ (GCE65_14855); phosphoribosylformylglycinamidine synthase subunit PurL: purL (GCE65_14785).
Step 5: 2-(Formamido)-N1-(5'-phosphoribosyl)acetamidine => Aminoimidazole ribotide. ATP + 2-(Formamido)-N1-(5'-phosphoribosyl)acetamidine <=> ADP + Orthophosphate + Aminoimidazole ribotide (R04208, EC 6.3.3.1). Catalysed by phosphoribosylformylglycinamidine cyclo-ligase: GCE65_14755.
Step 6: Aminoimidazole ribotide => 5-Carboxyamino-1-(5-phospho-D-ribosyl)imidazole. ATP + Aminoimidazole ribotide + HCO3- <=> ADP + Orthophosphate + 5-Carboxyamino-1-(5-phospho-D-ribosyl)imidazole (R07404, EC 6.3.4.18). Catalysed by 5-(carboxyamino)imidazole ribonucleotide synthase: GCE65_04420.
Step 7: 5-Carboxyamino-1-(5-phospho-D-ribosyl)imidazole <=> 1-(5-Phospho-D-ribosyl)-5-amino-4-imidazolecarboxylate (R07405, EC 5.4.99.18). Catalysed by 5-(carboxyamino)imidazole ribonucleotide mutase: purE (GCE65_04425).
Step 8: 1-(5-Phospho-D-ribosyl)-5-amino-4-imidazolecarboxylate <=> 1-(5'-Phosphoribosyl)-5-amino-4-(N-succinocarboxamide)-imidazole. ATP + 1-(5-Phospho-D-ribosyl)-5-amino-4-imidazolecarboxylate + L-Aspartate <=> ADP + Orthophosphate + 1-(5'-Phosphoribosyl)-5-amino-4-(N-succinocarboxamide)-imidazole (R04591, EC 6.3.2.6). Catalysed by phosphoribosylaminoimidazole-succinocarboxamide synthase: GCE65_14875.
Step 9: 1-(5'-Phosphoribosyl)-5-amino-4-(N-succinocarboxamide)-imidazole <=> 1-(5'-Phosphoribosyl)-5-amino-4-imidazolecarboxamide. 1-(5'-Phosphoribosyl)-5-amino-4-(N-succinocarboxamide)-imidazole <=> Fumarate + 1-(5'-Phosphoribosyl)-5-amino-4-imidazolecarboxamide (R04559, EC 4.3.2.2). Catalysed by adenylosuccinate lyase: purB (GCE65_15595).
Step 10: 1-(5'-Phosphoribosyl)-5-amino-4-imidazolecarboxamide => 1-(5'-Phosphoribosyl)-5-formamido-4-imidazolecarboxamide. 10-Formyltetrahydrofolate + 1-(5'-Phosphoribosyl)-5-amino-4-imidazolecarboxamide <=> Tetrahydrofolate + 1-(5'-Phosphoribosyl)-5-formamido-4-imidazolecarboxamide (R04560, EC 2.1.2.3). Catalysed by phosphoribosylaminoimidazolecarboxamide formyltransferase / IMP cyclohydrolase: purH (GCE65_13205).
Step 11: 1-(5'-Phosphoribosyl)-5-formamido-4-imidazolecarboxamide <=> IMP. IMP + H2O <=> 1-(5'-Phosphoribosyl)-5-formamido-4-imidazolecarboxamide (R01127, EC 3.5.4.10). Catalysed by phosphoribosylaminoimidazolecarboxamide formyltransferase / IMP cyclohydrolase: purH.

[Adenine ribonucleotide degradation, AMP => Urate (module M00958, complete in this genome)]
Step 1: AMP => IMP. Reaction R00181. No gene is listed for this step.
Step 2: IMP => Inosine. IMP + H2O <=> Inosine + Orthophosphate (R01126, EC 3.1.3.5). Catalysed by 5'-nucleotidase: GCE65_02145, GCE65_14775; 5'-nucleotidase: GCE65_15000; 5'/3'-nucleotidase: GCE65_14505.
Step 3: From the substrate of step 1: AMP => Adenosine. AMP + H2O <=> Adenosine + Orthophosphate (R00183, EC 3.1.3.5). Catalysed by 5'-nucleotidase: GCE65_02145, GCE65_14775; 5'-nucleotidase: GCE65_15000; 5'/3'-nucleotidase: GCE65_14505.
Step 4: Adenosine => Inosine. Adenosine + H2O <=> Inosine + Ammonia (R01560, EC 3.5.4.4). Catalysed by adenosine deaminase: GCE65_13785; purine-nucleoside/S-methyl-5'-thioadenosine phosphorylase / adenosine deaminase: GCE65_10915.
Step 5: Inosine <=> Hypoxanthine. Inosine + Orthophosphate <=> Hypoxanthine + alpha-D-Ribose 1-phosphate (R01863, EC 2.4.2.1). Catalysed by purine-nucleoside phosphorylase: GCE65_12905; purine-nucleoside phosphorylase: deoD (GCE65_01025); purine-nucleoside/S-methyl-5'-thioadenosine phosphorylase / adenosine deaminase: GCE65_10915.
Step 6: Hypoxanthine => Xanthine. Hypoxanthine + NAD+ + H2O <=> Xanthine + NADH + H+ (R01768, EC 1.17.1.4). Catalysed by xanthine dehydrogenase small subunit: GCE65_03525; xanthine dehydrogenase large subunit: xdhB (GCE65_03520).
Step 7: Xanthine => Urate. Xanthine + NAD+ + H2O <=> Urate + NADH + H+ (R02103, EC 1.17.1.4). Catalysed by xanthine dehydrogenase small subunit: GCE65_03525; xanthine dehydrogenase large subunit: xdhB.

[Guanine ribonucleotide biosynthesis, IMP => GDP,GTP (module M00050, complete in this genome)]
Step 1: IMP => Xanthosine 5'-phosphate. IMP + NAD+ + H2O <=> Xanthosine 5'-phosphate + NADH + H+ (R01130, EC 1.1.1.205). Catalysed by IMP dehydrogenase: GCE65_13355, guaB (GCE65_13360).
Step 2: Xanthosine 5'-phosphate => GMP. ATP + Xanthosine 5'-phosphate + Ammonia <=> AMP + Diphosphate + GMP (R01230, EC 6.3.5.2). Catalysed by GMP synthase (glutamine-hydrolysing): GCE65_01495, GCE65_02655, guaA (GCE65_13305). Alternatively: ATP + Xanthosine 5'-phosphate + L-Glutamine + H2O <=> AMP + Diphosphate + GMP + L-Glutamate (R01231, EC 6.3.5.2). Catalysed by GMP synthase (glutamine-hydrolysing): GCE65_01495, GCE65_02655, guaA.
Step 3: GMP <=> GDP. ATP + GMP <=> ADP + GDP (R00332, EC 2.7.4.8). Catalysed by guanylate kinase: GCE65_07495.
Step 4: GDP <=> GTP. ATP + GDP <=> ADP + GTP (R00330, EC 2.7.4.6). Catalysed by nucleoside-diphosphate kinase: GCE65_10675.

[Adenine ribonucleotide biosynthesis, IMP => ADP,ATP (module M00049, complete in this genome)]
Step 1: IMP => N6-(1,2-Dicarboxyethyl)-AMP. GTP + IMP + L-Aspartate <=> GDP + Orthophosphate + N6-(1,2-Dicarboxyethyl)-AMP (R01135, EC 6.3.4.4). Catalysed by adenylosuccinate synthase: GCE65_14900.
Step 2: N6-(1,2-Dicarboxyethyl)-AMP => AMP. N6-(1,2-Dicarboxyethyl)-AMP <=> Fumarate + AMP (R01083, EC 4.3.2.2). Catalysed by adenylosuccinate lyase: purB.
Step 3: AMP <=> ADP. ATP + AMP <=> 2 ADP (R00127, EC 2.7.4.3). Catalysed by adenylate kinase: GCE65_13590.
Step 4: ADP <=> ATP. ATP + NDP <=> ADP + Nucleoside triphosphate (R00331, EC 2.7.4.6). Catalysed by nucleoside-diphosphate kinase: GCE65_10675.

[Deoxyribonucleotide biosynthesis, ADP/GDP/CDP/UDP => dATP/dGTP/dCTP/dUTP (module M00053, complete in this genome)]
Step 1: ADP => dADP. dADP + Thioredoxin disulfide + H2O <=> Thioredoxin + ADP (R02017, EC 1.17.4.1). Catalysed by ribonucleoside-diphosphate reductase alpha chain: nrdE (GCE65_00560); ribonucleoside-diphosphate reductase beta chain: nrdF (GCE65_00565).
Step 2: dADP <=> dATP. ATP + dADP <=> ADP + dATP (R01137, EC 2.7.4.6). Catalysed by nucleoside-diphosphate kinase: GCE65_10675.
Step 3: New starting compound: GDP => dGDP. dGDP + Thioredoxin disulfide + H2O <=> GDP + Thioredoxin (R02019, EC 1.17.4.1). Catalysed by ribonucleoside-diphosphate reductase alpha chain: nrdE; ribonucleoside-diphosphate reductase beta chain: nrdF.
Step 4: dGDP <=> dGTP. ATP + dGDP <=> ADP + dGTP (R01857, EC 2.7.4.6). Catalysed by nucleoside-diphosphate kinase: GCE65_10675.
Step 5: New starting compound: CDP => dCDP. dCDP + Thioredoxin disulfide + H2O <=> Thioredoxin + CDP (R02024, EC 1.17.4.1). Catalysed by ribonucleoside-diphosphate reductase alpha chain: nrdE; ribonucleoside-diphosphate reductase beta chain: nrdF.
Step 6: dCDP => dCTP. ATP + dCDP <=> ADP + dCTP (R02326, EC 2.7.4.6). Catalysed by nucleoside-diphosphate kinase: GCE65_10675.
Step 7: New starting compound: UDP => dUDP. dUDP + Thioredoxin disulfide + H2O <=> Thioredoxin + UDP (R02018, EC 1.17.4.1). Catalysed by ribonucleoside-diphosphate reductase alpha chain: nrdE; ribonucleoside-diphosphate reductase beta chain: nrdF.
Step 8: dUDP => dUTP. ATP + dUDP <=> ADP + dUTP (R02331, EC 2.7.4.6). Catalysed by nucleoside-diphosphate kinase: GCE65_10675.

[Guanine ribonucleotide degradation, GMP => Urate (module M00959, complete in this genome)]
Step 1: GMP => Guanosine. GMP + H2O <=> Guanosine + Orthophosphate (R01227, EC 3.1.3.5). Catalysed by 5'-nucleotidase: GCE65_02145, GCE65_14775; 5'-nucleotidase: GCE65_15000; 5'/3'-nucleotidase: GCE65_14505.
Step 2: Guanosine <=> Guanine. Guanosine + Orthophosphate <=> Guanine + alpha-D-Ribose 1-phosphate (R02147, EC 2.4.2.1). Catalysed by purine-nucleoside phosphorylase: GCE65_12905; purine-nucleoside phosphorylase: deoD; purine-nucleoside/S-methyl-5'-thioadenosine phosphorylase / adenosine deaminase: GCE65_10915.
Step 3: Guanine => Xanthine. Guanine + H2O <=> Xanthine + Ammonia (R01676, EC 3.5.4.3). Catalysed by guanine deaminase: GCE65_03510.
Step 4: Xanthine => Urate. Reaction R02103 (GCE65_03525, xdhB), as in step 7 of module M00958.

[Purine degradation, xanthine => urea (module M00546, partly present)]
Step 1: Xanthine => Urate. Reaction R02103 (GCE65_03525, xdhB), as in step 7 of module M00958.
Step 2: Urate => 5-Hydroxyisourate. Urate + Oxygen + H2O <=> 5-Hydroxyisourate + Hydrogen peroxide (R02106, EC 1.7.3.3). Catalysed by urate oxidase: pucL (GCE65_05025).
Step 3: 5-Hydroxyisourate => 5-Hydroxy-2-oxo-4-ureido-2,5-dihydro-1H-imidazole-5-carboxylate. 5-Hydroxyisourate + H2O <=> 5-Hydroxy-2-oxo-4-ureido-2,5-dihydro-1H-imidazole-5-carboxylate (R06601, EC 3.5.2.17). Catalysed by 5-hydroxyisourate hydrolase: uraH (GCE65_05020).
Step 4: 5-Hydroxy-2-oxo-4-ureido-2,5-dihydro-1H-imidazole-5-carboxylate => (S)-Allantoin. Reaction R06604. No gene is listed for this step.
Step 5: (S)-Allantoin <=> Allantoate. (S)-Allantoin + H2O <=> Allantoate (R02425, EC 3.5.2.5). Catalysed by allantoinase: allB (GCE65_05085).
Step 6: Allantoate <=> Urea. Reaction R02422. No gene is listed for this step.

[Further reactions]
  D-Ribose 5-phosphate => 5-Phospho-alpha-D-ribose 1-diphosphate. ATP + D-Ribose 5-phosphate <=> AMP + 5-Phospho-alpha-D-ribose 1-diphosphate (R01049, EC 2.7.6.1). Catalysed by ribose-phosphate pyrophosphokinase: GCE65_03455.
  1-(5'-Phosphoribosyl)-5-amino-4-imidazolecarboxamide <=> 5-Amino-4-imidazolecarboxyamide. 1-(5'-Phosphoribosyl)-5-amino-4-imidazolecarboxamide + Diphosphate <=> 5-Amino-4-imidazolecarboxyamide + 5-Phospho-alpha-D-ribose 1-diphosphate (R04378, EC 2.4.2.7). Catalysed by adenine phosphoribosyltransferase: GCE65_07325.
  Adenine => Hypoxanthine. Adenine + H2O <=> Hypoxanthine + Ammonia (R01244, EC 3.5.4.2). Catalysed by adenine deaminase: GCE65_02710.
  Hypoxanthine => IMP. IMP + Diphosphate <=> Hypoxanthine + 5-Phospho-alpha-D-ribose 1-diphosphate (R01132, EC 2.4.2.8). Catalysed by hypoxanthine phosphoribosyltransferase: hpt (GCE65_01955).
  Adenine <=> Deoxyadenosine. Deoxyadenosine + Orthophosphate <=> Adenine + 2-Deoxy-D-ribose 1-phosphate (R02557, EC 2.4.2.1). Catalysed by purine-nucleoside phosphorylase: GCE65_12905; purine-nucleoside phosphorylase: deoD.
  dAMP <=> dADP. ATP + dAMP <=> ADP + dADP (R01547, EC 2.7.4.3). Catalysed by adenylate kinase: GCE65_13590.
  dAMP <=> Deoxyadenosine. dAMP + H2O <=> Deoxyadenosine + Orthophosphate (R02088, EC 3.1.3.5). Catalysed by 5'-nucleotidase: GCE65_02145, GCE65_14775; 5'-nucleotidase: GCE65_15000; 5'/3'-nucleotidase: GCE65_14505.
  Deoxyadenosine => Deoxyinosine. Deoxyadenosine + H2O <=> Deoxyinosine + Ammonia (R02556, EC 3.5.4.4). Catalysed by adenosine deaminase: GCE65_13785.
  Deoxyinosine <=> Hypoxanthine. Deoxyinosine + Orthophosphate <=> Hypoxanthine + 2-Deoxy-D-ribose 1-phosphate (R02748, EC 2.4.2.1). Catalysed by purine-nucleoside phosphorylase: GCE65_12905; purine-nucleoside phosphorylase: deoD.
  AMP <=> Adenine. AMP + Diphosphate <=> Adenine + 5-Phospho-alpha-D-ribose 1-diphosphate (R00190, EC 2.4.2.7). Catalysed by adenine phosphoribosyltransferase: GCE65_07325.
  Inosine => Hypoxanthine. Inosine + H2O <=> Hypoxanthine + D-Ribose (R01770, EC 3.2.2.1). Catalysed by purine nucleosidase: GCE65_01600.
  Adenosine => Adenine. Adenosine + H2O <=> Adenine + D-Ribose (R01245, EC 3.2.2.1). Catalysed by purine nucleosidase: GCE65_01600.
  Adenosine <=> Adenine. Adenosine + Orthophosphate <=> Adenine + alpha-D-Ribose 1-phosphate (R01561, EC 2.4.2.1). Catalysed by purine-nucleoside phosphorylase: GCE65_12905; purine-nucleoside phosphorylase: deoD; purine-nucleoside/S-methyl-5'-thioadenosine phosphorylase / adenosine deaminase: GCE65_10915.
  Xanthine => Xanthosine 5'-phosphate. Xanthosine 5'-phosphate + Diphosphate <=> Xanthine + 5-Phospho-alpha-D-ribose 1-diphosphate (R02142, EC 2.4.2.8). Catalysed by hypoxanthine phosphoribosyltransferase: hpt.
  Xanthosine 5'-phosphate => Xanthosine. Xanthosine 5'-phosphate + H2O <=> Xanthosine + Orthophosphate (R02719, EC 3.1.3.5). Catalysed by 5'-nucleotidase: GCE65_02145, GCE65_14775; 5'-nucleotidase: GCE65_15000; 5'/3'-nucleotidase: GCE65_14505.
  Xanthosine => Xanthine. Xanthosine + H2O <=> Xanthine + D-Ribose (R02143, EC 3.2.2.1). Catalysed by purine nucleosidase: GCE65_01600.
  Xanthosine <=> Xanthine. Xanthosine + Orthophosphate <=> Xanthine + alpha-D-Ribose 1-phosphate (R02297, EC 2.4.2.1). Catalysed by purine-nucleoside phosphorylase: GCE65_12905; purine-nucleoside phosphorylase: deoD.
  (S)-Allantoin <=> (R)(-)-Allantoin (R03925, EC 5.1.99.3). Catalysed by allantoin racemase: GCE65_05040.
  (S)-Ureidoglycine => (S)-Ureidoglycolate. (S)-Ureidoglycine + H2O <=> (S)-Ureidoglycolate + Ammonia (R05554, EC 3.5.3.26). Catalysed by (S)-ureidoglycine aminohydrolase: GCE65_05090.
  Urea => HCO3- + Ammonia. Urea + 2 H2O <=> HCO3- + 2 Ammonia (R13420, EC 3.5.1.5). Catalysed by urease subunit alpha: GCE65_08945; urease subunit beta: GCE65_08940; urease subunit gamma: GCE65_08935.
  ADP => P1,P4-Bis(5'-adenosyl)tetraphosphate. ADP + ATP <=> Orthophosphate + P1,P4-Bis(5'-adenosyl)tetraphosphate (R00126, EC 2.7.7.53). Catalysed by ATP adenylyltransferase: GCE65_07245.
  ATP => 3',5'-Cyclic AMP. ATP <=> 3',5'-Cyclic AMP + Diphosphate (R00089, EC 4.6.1.1). Catalysed by adenylate cyclase: GCE65_04370.
  ATP => dATP. dATP + Thioredoxin disulfide + H2O <=> ATP + Thioredoxin (R02014, EC 1.17.4.2). Catalysed by ribonucleoside-triphosphate reductase (thioredoxin): GCE65_00680.
  Guanosine => Guanine. Guanosine + H2O <=> Guanine + D-Ribose (R01677, EC 3.2.2.1). Catalysed by purine nucleosidase: GCE65_01600.
  Guanine => GMP. GMP + Diphosphate <=> Guanine + 5-Phospho-alpha-D-ribose 1-diphosphate (R01229, EC 2.4.2.8). Catalysed by hypoxanthine phosphoribosyltransferase: hpt.
  dGTP => dGMP. dGTP + H2O <=> dGMP + Diphosphate (R01855, EC 3.6.1.-). Catalysed by XTP/dITP diphosphohydrolase: rdgB (GCE65_12245).
  dGMP <=> Deoxyguanosine. dGMP + H2O <=> Deoxyguanosine + Orthophosphate (R01968, EC 3.1.3.5). Catalysed by 5'-nucleotidase: GCE65_02145, GCE65_14775; 5'-nucleotidase: GCE65_15000; 5'/3'-nucleotidase: GCE65_14505.
  dGMP <=> dGDP. ATP + dGMP <=> ADP + dGDP (R02090, EC 2.7.4.8). Catalysed by guanylate kinase: GCE65_07495.
  N6-Succino-2-amino-2'-deoxyadenylate => dZMP. N6-Succino-2-amino-2'-deoxyadenylate <=> dZMP + Fumarate (R12851, EC 4.3.2.2). Catalysed by adenylosuccinate lyase: purB.
  dZMP => dZDP. dZMP + ATP <=> dZDP + ADP (R12852, EC 2.7.4.8). Catalysed by guanylate kinase: GCE65_07495.
  dZDP => dZTP. dZDP + ATP <=> dZTP + ADP (R12853, EC 2.7.4.6). Catalysed by nucleoside-diphosphate kinase: GCE65_10675.
  Deoxyguanosine <=> Guanine. Deoxyguanosine + Orthophosphate <=> Guanine + 2-Deoxy-D-ribose 1-phosphate (R01969, EC 2.4.2.1). Catalysed by purine-nucleoside phosphorylase: GCE65_12905; purine-nucleoside phosphorylase: deoD.
  dGTP => Deoxyguanosine. dGTP + H2O <=> Deoxyguanosine + Triphosphate (R01856, EC 3.1.5.1). Catalysed by dGTPase: GCE65_08410.
  GTP => Guanosine 3'-diphosphate 5'-triphosphate. ATP + GTP <=> AMP + Guanosine 3'-diphosphate 5'-triphosphate (R00429, EC 2.7.6.5). Catalysed by GTP diphosphokinase / guanosine-3',5'-bis(diphosphate) 3'-diphosphatase: GCE65_07330; GTP pyrophosphokinase: GCE65_12150.
  Guanosine 3'-diphosphate 5'-triphosphate <=> Guanosine 3',5'-bis(diphosphate). Guanosine 3'-diphosphate 5'-triphosphate + H2O <=> Guanosine 3',5'-bis(diphosphate) + Orthophosphate (R03409, EC 3.6.1.11, 3.6.1.40). Catalysed by exopolyphosphatase / guanosine-5'-triphosphate,3'-diphosphate pyrophosphatase: GCE65_03500.
  Guanosine 3',5'-bis(diphosphate) <=> GDP. Guanosine 3',5'-bis(diphosphate) + H2O <=> GDP + Diphosphate (R00336, EC 3.1.7.2). Catalysed by GTP diphosphokinase / guanosine-3',5'-bis(diphosphate) 3'-diphosphatase: GCE65_07330.
  GTP => 3',5'-Cyclic GMP. GTP <=> 3',5'-Cyclic GMP + Diphosphate (R00434, EC 4.6.1.1). Catalysed by adenylate cyclase: GCE65_04370.
  GTP => dGTP. dGTP + Thioredoxin disulfide + H2O <=> GTP + Thioredoxin (R02020, EC 1.17.4.2). Catalysed by ribonucleoside-triphosphate reductase (thioredoxin): GCE65_00680.
  IDP <=> ITP. ATP + IDP <=> ADP + ITP (R00722, EC 2.7.4.6). Catalysed by nucleoside-diphosphate kinase: GCE65_10675.
  ITP => IMP. ITP + H2O <=> IMP + Diphosphate (R00720, EC 3.6.1.66). Catalysed by XTP/dITP diphosphohydrolase: rdgB.
  alpha-D-Ribose 1-phosphate <=> D-Ribose 5-phosphate (R01057, EC 5.4.2.2). Catalysed by phosphoglucomutase: GCE65_01090.
  XTP => Xanthosine 5'-phosphate. XTP + H2O <=> Xanthosine 5'-phosphate + Diphosphate (R02720, EC 3.6.1.66). Catalysed by XTP/dITP diphosphohydrolase: rdgB.
  dIDP <=> dITP. ATP + dIDP <=> ADP + dITP (R03530, EC 2.7.4.6). Catalysed by nucleoside-diphosphate kinase: GCE65_10675.
  dITP => 2'-Deoxyinosine 5'-phosphate. dITP + H2O <=> 2'-Deoxyinosine 5'-phosphate + Diphosphate (R03531, EC 3.6.1.66). Catalysed by XTP/dITP diphosphohydrolase: rdgB.
  2',3'-Cyclic AMP => 3'-AMP. 2',3'-Cyclic AMP + H2O <=> 3'-AMP (R03537, EC 3.1.4.16). Catalysed by 2',3'-cyclic-nucleotide 2'-phosphodiesterase / 3'-nucleotidase: GCE65_00645.
  3'-AMP => Adenosine. 3'-AMP + H2O <=> Adenosine + Orthophosphate (R01562, EC 3.1.3.6). Catalysed by 2',3'-cyclic-nucleotide 2'-phosphodiesterase / 3'-nucleotidase: GCE65_00645; 5'/3'-nucleotidase: GCE65_14505.
  2',3'-Cyclic GMP => Guanosine 3'-phosphate. 2',3'-Cyclic GMP + H2O <=> Guanosine 3'-phosphate (R05135, EC 3.1.4.16). Catalysed by 2',3'-cyclic-nucleotide 2'-phosphodiesterase / 3'-nucleotidase: GCE65_00645.
  Guanosine 3'-phosphate => Guanosine. Guanosine 3'-phosphate + H2O <=> Guanosine + Orthophosphate (R02148, EC 3.1.3.6). Catalysed by 2',3'-cyclic-nucleotide 2'-phosphodiesterase / 3'-nucleotidase: GCE65_00645; 5'/3'-nucleotidase: GCE65_14505.
  Adenylyl sulfate => P1,P4-Bis(5'-adenosyl)tetraphosphate. Adenylyl sulfate + ATP <=> Sulfate + P1,P4-Bis(5'-adenosyl)tetraphosphate (R01618, EC 2.7.7.53). Catalysed by ATP adenylyltransferase: GCE65_07245.

[Modules complete in this genome]
  De novo purine biosynthesis, PRPP + glutamine => IMP (M00048)
  Adenine ribonucleotide biosynthesis, IMP => ADP,ATP (M00049)
  Guanine ribonucleotide biosynthesis, IMP => GDP,GTP (M00050)
  Deoxyribonucleotide biosynthesis, ADP/GDP/CDP/UDP => dATP/dGTP/dCTP/dUTP (M00053)
  PRPP biosynthesis, ribose-5P => PRPP (M00005)
  Guanine ribonucleotide degradation, GMP => Urate (M00959)
  Adenine ribonucleotide degradation, AMP => Urate (M00958)
